Porphyrin metabolism - Zingiber officinale (ginger)
KEGG pathway zof00860
Organism: Zingiber officinale (ginger) (Eukaryotes > Plants > Monocots > Ginger family)
The steps and any description are KEGG's general ones. This genome's genes are matched to them by orthology.
Class: Metabolism > Metabolism of cofactors and vitamins

Porphyrins are a group of chemical compounds with the backbone ring structure consisting of four linked pyrrole units. Metal complexes of porphyrins, as well as those of corrinoids with the one-carbon shorter ring structure, play important biological roles. They include iron-containing heme, magnesium-containing chlorophyll, nickel-containing coenzyme F430 and cobalt-containing cobamide (such as vitamin B12 coenzyme) as shown in this map.

## Heme biosynthesis, plants and bacteria, glutamate => heme (module M00121, complete in this genome)
Step 1: L-Glutamate => L-Glutamyl-tRNA(Glu). tRNA(Glu) + L-Glutamate + ATP <=> L-Glutamyl-tRNA(Glu) + Diphosphate + AMP (R05578, EC 6.1.1.17). Catalysed by glutamyl-tRNA synthetase: 121977205, 122008110, 122051270, 122015962, 122055813, 121972186.
Step 2: L-Glutamyl-tRNA(Glu) => (S)-4-Amino-5-oxopentanoate. L-Glutamyl-tRNA(Glu) + NADPH + H+ <=> (S)-4-Amino-5-oxopentanoate + tRNA(Glu) + NADP+ (R04109, EC 1.2.1.70). Catalysed by glutamyl-tRNA reductase: 121974883, 121992913, 121996909, 121967578, 122020185, 121969753, 122052816, 122024935.
Step 3: (S)-4-Amino-5-oxopentanoate => 5-Aminolevulinate. 5-Aminolevulinate <=> (S)-4-Amino-5-oxopentanoate (R02272, EC 5.4.3.8). Catalysed by glutamate-1-semialdehyde 2,1-aminomutase: 122027132, 122030057, 122031913, 122034449.
Step 4: 5-Aminolevulinate => Porphobilinogen. 2 5-Aminolevulinate <=> Porphobilinogen + 2 H2O (R00036, EC 4.2.1.24). Catalysed by porphobilinogen synthase: 122031895, 122034373.
Step 5: Porphobilinogen => Hydroxymethylbilane. 4 Porphobilinogen + H2O <=> Hydroxymethylbilane + 4 Ammonia (R00084, EC 2.5.1.61). Catalysed by hydroxymethylbilane synthase: 122012331, 122021268, 122015750, 122024807.
Step 6: Hydroxymethylbilane => Uroporphyrinogen III. Hydroxymethylbilane <=> Uroporphyrinogen III + H2O (R03165, EC 4.2.1.75). Catalysed by uroporphyrinogen-III synthase: 122051386, 122055704.
Step 7: Uroporphyrinogen III => Coproporphyrinogen III. Uroporphyrinogen III <=> Coproporphyrinogen III + 4 CO2 (R03197, EC 4.1.1.37). Catalysed by uroporphyrinogen decarboxylase: 122027209, 122029587, 122050966, 122055540.
Step 8: Coproporphyrinogen III => Protoporphyrinogen IX. Coproporphyrinogen III + Oxygen <=> Protoporphyrinogen IX + 2 CO2 + 2 H2O (R03220, EC 1.3.3.3). Catalysed by coproporphyrinogen III oxidase: 121991972, 121995881.
Step 9: Protoporphyrinogen IX => Protoporphyrin. Protoporphyrinogen IX + 3 Oxygen <=> Protoporphyrin + 3 Hydrogen peroxide (R03222, EC 1.3.3.4). Catalysed by protoporphyrinogen/coproporphyrinogen III oxidase: 122010073, 122020542, 122015956, 122024025.
Step 10: Protoporphyrin => Heme. Protoporphyrin + Fe2+ <=> Heme + 2 H+ (R00310, EC 4.98.1.1). Catalysed by protoporphyrin/coproporphyrin ferrochelatase: 121987827, 121975633, 121977019, 121980046, 122051441, 121970560, 121971996, 122055656.

## Heme biosynthesis, bacteria, glutamyl-tRNA => coproporphyrin III => heme (module M00926, partly present)
Step 1: L-Glutamyl-tRNA(Glu) => (S)-4-Amino-5-oxopentanoate. Reaction R04109 (121974883, 121992913, 121996909, 121967578, 122020185, 121969753, 122052816, 122024935), as in step 2 of module M00121.
Step 2: (S)-4-Amino-5-oxopentanoate => 5-Aminolevulinate. Reaction R02272 (122027132, 122030057, 122031913, 122034449), as in step 3 of module M00121.
Step 3: 5-Aminolevulinate => Porphobilinogen. Reaction R00036 (122031895, 122034373), as in step 4 of module M00121.
Step 4: Porphobilinogen => Hydroxymethylbilane. Reaction R00084 (122012331, 122021268, 122015750, 122024807), as in step 5 of module M00121.
Step 5: Hydroxymethylbilane => Uroporphyrinogen III. Reaction R03165 (122051386, 122055704), as in step 6 of module M00121.
Step 6: Uroporphyrinogen III => Coproporphyrinogen III. Reaction R03197 (122027209, 122029587, 122050966, 122055540), as in step 7 of module M00121.
Step 7: Coproporphyrinogen III => Coproporphyrin III. Coproporphyrinogen III + 3 Oxygen <=> Coproporphyrin III + 3 Hydrogen peroxide (R04178, EC 1.3.3.15). Catalysed by protoporphyrinogen/coproporphyrinogen III oxidase: 122010073, 122020542, 122015956, 122024025.
Step 8: Coproporphyrin III => Fe-coproporphyrin III. Fe-coproporphyrin III + 2 H+ <=> Coproporphyrin III + Fe2+ (R11329, EC 4.99.1.9). Catalysed by protoporphyrin/coproporphyrin ferrochelatase: 121987827, 121975633, 121977019, 121980046, 122051441, 121970560, 121971996, 122055656.
Step 9: Fe-coproporphyrin III => Heme. Reaction R11522. No gene is listed for this step.

## Siroheme biosynthesis, glutamyl-tRNA => siroheme (module M00846, partly present)
Step 1: L-Glutamyl-tRNA(Glu) => (S)-4-Amino-5-oxopentanoate. Reaction R04109 (121974883, 121992913, 121996909, 121967578, 122020185, 121969753, 122052816, 122024935), as in step 2 of module M00121.
Step 2: (S)-4-Amino-5-oxopentanoate => 5-Aminolevulinate. Reaction R02272 (122027132, 122030057, 122031913, 122034449), as in step 3 of module M00121.
Step 3: 5-Aminolevulinate => Porphobilinogen. Reaction R00036 (122031895, 122034373), as in step 4 of module M00121.
Step 4: Porphobilinogen => Hydroxymethylbilane. Reaction R00084 (122012331, 122021268, 122015750, 122024807), as in step 5 of module M00121.
Step 5: Hydroxymethylbilane => Uroporphyrinogen III. Reaction R03165 (122051386, 122055704), as in step 6 of module M00121.
Step 6: Uroporphyrinogen III => Precorrin 2. 2 S-Adenosyl-L-methionine + Uroporphyrinogen III <=> 2 S-Adenosyl-L-homocysteine + Precorrin 2 (R03194, EC 2.1.1.107). Catalysed by uroporphyrin-III C-methyltransferase: 121981588, 121985466.
Step 7: Precorrin 2 => Sirohydrochlorin. Reaction R03947. No gene is listed for this step.
Step 8: Sirohydrochlorin => Siroheme. Siroheme + 2 H+ <=> Fe2+ + Sirohydrochlorin (R02864, EC 4.99.1.4). Catalysed by sirohydrochlorin ferrochelatase: 121997727, 122037501.

## Further reactions
- Uroporphyrinogen I => Coproporphyrinogen I. Uroporphyrinogen I <=> Coproporphyrinogen I + 4 CO2 (R04972, EC 4.1.1.37). Catalysed by uroporphyrinogen decarboxylase: 122027209, 122029587, 122050966, 122055540.
- Protoporphyrin => Magnesium protoporphyrin. ATP + Protoporphyrin + Magnesium cation + H2O <=> ADP + Orthophosphate + Magnesium protoporphyrin + 2 H+ (R03877, EC 6.6.1.1). Catalysed by magnesium chelatase subunit H: 122041946, 122046471; magnesium chelatase subunit D: 122019659, 122022699; magnesium chelatase subunit I: 122050968, 122055542.
- Magnesium protoporphyrin => Magnesium protoporphyrin monomethyl ester. S-Adenosyl-L-methionine + Magnesium protoporphyrin <=> S-Adenosyl-L-homocysteine + Magnesium protoporphyrin monomethyl ester (R04237, EC 2.1.1.11). Catalysed by magnesium-protoporphyrin O-methyltransferase: 122008761, 122015774.
- Magnesium protoporphyrin monomethyl ester => 13(1)-Hydroxy-magnesium-protoporphyrin IX 13-monomethyl ester. Magnesium protoporphyrin monomethyl ester + NADPH + H+ + Oxygen <=> 13(1)-Hydroxy-magnesium-protoporphyrin IX 13-monomethyl ester + NADP+ + H2O (R06265, EC 1.14.13.81). Catalysed by magnesium-protoporphyrin IX monomethyl ester (oxidative) cyclase: 122042525, 122047043.
- 13(1)-Hydroxy-magnesium-protoporphyrin IX 13-monomethyl ester => 13(1)-Oxo-magnesium-protoporphyrin IX 13-monomethyl ester. 13(1)-Hydroxy-magnesium-protoporphyrin IX 13-monomethyl ester + NADPH + H+ + Oxygen <=> 13(1)-Oxo-magnesium-protoporphyrin IX 13-monomethyl ester + NADP+ + 2 H2O (R06266, EC 1.14.13.81). Catalysed by magnesium-protoporphyrin IX monomethyl ester (oxidative) cyclase: 122042525, 122047043.
- 13(1)-Oxo-magnesium-protoporphyrin IX 13-monomethyl ester => Divinylprotochlorophyllide. 13(1)-Oxo-magnesium-protoporphyrin IX 13-monomethyl ester + NADPH + H+ + Oxygen <=> Divinylprotochlorophyllide + NADP+ + 2 H2O (R06267, EC 1.14.13.81). Catalysed by magnesium-protoporphyrin IX monomethyl ester (oxidative) cyclase: 122042525, 122047043.
- Protochlorophyllide => Chlorophyllide. Chlorophyllide + NADP+ <=> Protochlorophyllide + NADPH + H+ (R03845, EC 1.3.1.33). Catalysed by protochlorophyllide reductase: 121974820, 122043103, 122047607, 121967647, 121969686, 122052893.
- Chlorophyllide => Chlorophyll a. Chlorophyllide + Phytyl diphosphate <=> Chlorophyll a + Diphosphate (R06284, EC 2.5.1.62). Catalysed by chlorophyll/bacteriochlorophyll a synthase: 122045407, 121980436, 121984344, 122040898.
- Chlorophyll a => Chlorophyllide. Chlorophyll a + H2O <=> Chlorophyllide + Phytol (R05618, EC 3.1.1.14). Catalysed by chlorophyllase: 122011636, 122011637, 122016014, 121972176, 122016437.
- Chlorophyllide => 7(1)-Hydroxychlorophyllide a. Chlorophyllide + Oxygen + NADPH + H+ <=> 7(1)-Hydroxychlorophyllide a + H2O + NADP+ (R08203, EC 1.14.13.122). Catalysed by chlorophyllide a oxygenase: 121988946, 121997891.
- 7(1)-Hydroxychlorophyllide a => Chlorophyllide b. 7(1)-Hydroxychlorophyllide a + Oxygen + NADPH + H+ <=> Chlorophyllide b + 2 H2O + NADP+ (R08204, EC 1.14.13.122). Catalysed by chlorophyllide a oxygenase: 121988946, 121997891.
- Chlorophyllide b => 7(1)-Hydroxychlorophyllide a. 7(1)-Hydroxychlorophyllide a + NAD+ <=> Chlorophyllide b + NADH + H+ (R08914, EC 1.1.1.294). Catalysed by chlorophyll(ide) b reductase: 122027562, 122029607, 122038574, 121986397.
- Chlorophyllide => Pheophorbide a. Chlorophyllide + 2 H+ <=> Pheophorbide a + Magnesium cation (R09033, EC 4.99.1.10). Catalysed by magnesium dechelatase: 122042644, 122047150, 122049295, 121983394, 121983395, 122039859.
- Pheophorbide a => Red chlorophyll catabolite. Pheophorbide a + 2 Reduced ferredoxin + 2 H+ + Oxygen <=> Red chlorophyll catabolite + 2 Oxidized ferredoxin (R08921, EC 1.14.15.17). Catalysed by pheophorbide a oxygenase: 121989308, 121998254.
- Red chlorophyll catabolite => Primary fluorescent chlorophyll catabolite. Primary fluorescent chlorophyll catabolite + 2 Oxidized ferredoxin <=> Red chlorophyll catabolite + 2 Reduced ferredoxin + 2 H+ (R09032, EC 1.3.7.12). Catalysed by red chlorophyll catabolite reductase: 121973772, 121976029, 121977835, 121978528, 121971621.
- Bacteriochlorophyllide b => Geranylgeranyl bacteriochlorophyllide b. Bacteriochlorophyllide b + Geranylgeranyl diphosphate <=> Geranylgeranyl bacteriochlorophyllide b + Diphosphate (R11517, EC 2.5.1.133). Catalysed by chlorophyll/bacteriochlorophyll a synthase: 122045407, 121980436, 121984344, 122040898.
- Geranylgeranyl bacteriochlorophyllide b => Bacteriochlorophyll b. Geranylgeranyl bacteriochlorophyllide b + 3 NADPH + 3 H+ <=> Bacteriochlorophyll b + 3 NADP+ (R11518, EC 1.3.1.111). Catalysed by geranylgeranyl diphosphate/geranylgeranyl-bacteriochlorophyllide a reductase: 122056583, 122025374, 121981453, 122038090.
- Bacteriochlorophyllide a => Geranylgeranyl bacteriochlorophyllide a. Geranylgeranyl diphosphate + Bacteriochlorophyllide a <=> Geranylgeranyl bacteriochlorophyllide a + Diphosphate (R11514, EC 2.5.1.133). Catalysed by chlorophyll/bacteriochlorophyll a synthase: 122045407, 121980436, 121984344, 122040898.
- Geranylgeranyl bacteriochlorophyllide a => Bacteriochlorophyll a. Bacteriochlorophyll a + 3 NADP+ <=> Geranylgeranyl bacteriochlorophyllide a + 3 NADPH + 3 H+ (R11226, EC 1.3.1.111). Catalysed by geranylgeranyl diphosphate/geranylgeranyl-bacteriochlorophyllide a reductase: 122056583, 122025374, 121981453, 122038090.
- Chlorophyllide b => 7(1)-Hydroxychlorophyllide a. 7(1)-Hydroxychlorophyllide a + NADP+ <=> Chlorophyllide b + NADPH + H+ (R08915, EC 1.1.1.294). Catalysed by chlorophyll(ide) b reductase: 122027562, 122029607, 122038574, 121986397.
- Chlorophyllide b => Chlorophyll b. Chlorophyllide b + Phytyl diphosphate <=> Chlorophyll b + Diphosphate (R09067, EC 2.5.1.62). Catalysed by chlorophyll/bacteriochlorophyll a synthase: 122045407, 121980436, 121984344, 122040898.
- Chlorophyll b => Chlorophyllide b. Chlorophyll b + H2O <=> Chlorophyllide b + Phytol (R09068, EC 3.1.1.14). Catalysed by chlorophyllase: 122011636, 122011637, 122016014, 121972176, 122016437.
- Chlorophyll b => 7(1)-Hydroxychlorophyll a. 7(1)-Hydroxychlorophyll a + NAD+ <=> Chlorophyll b + NADH + H+ (R09069, EC 1.1.1.294). Catalysed by chlorophyll(ide) b reductase: 122027562, 122029607, 122038574, 121986397.
- 7(1)-Hydroxychlorophyll a => Chlorophyll a. 7(1)-Hydroxychlorophyll a + 2 Reduced ferredoxin + 2 H+ <=> Chlorophyll a + 2 Oxidized ferredoxin + H2O (R09071, EC 1.17.7.2). Catalysed by 7-hydroxymethyl chlorophyll a reductase: 122020626, 122024322.
- Chlorophyll a => Pheophytin a. Chlorophyll a + 2 H+ <=> Pheophytin a + Magnesium cation (R08584, EC 4.99.1.10). Catalysed by magnesium dechelatase: 122042644, 122047150, 122049295, 121983394, 121983395, 122039859.
- Chlorophyll b => 7(1)-Hydroxychlorophyll a. 7(1)-Hydroxychlorophyll a + NADP+ <=> Chlorophyll b + NADPH + H+ (R09070, EC 1.1.1.294). Catalysed by chlorophyll(ide) b reductase: 122027562, 122029607, 122038574, 121986397.
- Divinylprotochlorophyllide => Divinyl chlorophyllide a. Divinyl chlorophyllide a + NADP+ <=> Divinylprotochlorophyllide + NADPH + H+ (R06286, EC 1.3.1.33). Catalysed by protochlorophyllide reductase: 121974820, 122043103, 122047607, 121967647, 121969686, 122052893.
- Divinyl chlorophyllide a => Chlorophyllide. Divinyl chlorophyllide a + NADPH + H+ <=> Chlorophyllide + NADP+ (R06272, EC 1.3.1.75). Catalysed by divinyl chlorophyllide a 8-vinyl-reductase: 122006205, 122001944.
- Divinylprotochlorophyllide => Protochlorophyllide. Divinylprotochlorophyllide + NADPH + H+ <=> Protochlorophyllide + NADP+ (R06896, EC 1.3.1.75). Catalysed by divinyl chlorophyllide a 8-vinyl-reductase: 122006205, 122001944.
- Fe2+ => Fe3+. Oxygen + 4 Fe2+ + 4 H+ <=> 4 Fe3+ + 2 H2O (R00078, EC 1.16.3.1). Catalysed by ferritin heavy chain: 122004070, 122004072, 122004073, 122004079, 122005440, 122019666, 122027551, 122006949, 122006950, 122006951, 122029886, 122031848, 121981504, 122049625, 122011433, 122035194, 121999743, 122022765, 121985381, 122001157, 122016133, 122002687, 122002688, 122002689, 122002707, 122002708, 122002710, 122002711; frataxin: 121976313.
- Biliverdin => (3Z)-Phytochromobilin. (3Z)-Phytochromobilin + 2 Oxidized ferredoxin <=> Biliverdin + 2 Reduced ferredoxin (R03678, EC 1.3.7.4). Catalysed by phytochromobilin:ferredoxin oxidoreductase: 122041944, 122046470.
- Heme => Heme O. Heme + H2O + trans,trans-Farnesyl diphosphate <=> Heme O + Diphosphate (R07411, EC 2.5.1.141). Catalysed by heme o synthase: 122024375, 122055639.
- Heme O => Heme A. Heme O + H2O + 2 Acceptor <=> Heme A + 2 Reduced acceptor (R07412, EC 1.17.99.9). Catalysed by heme a synthase: 122027346, 122029647.
- Heme => Biliverdin + Fe2+. Heme + 6 Reduced ferredoxin + 3 Oxygen + 6 H+ <=> Biliverdin + Fe2+ + CO + 6 Oxidized ferredoxin + 3 H2O (R11579, EC 1.14.15.20). Catalysed by heme oxygenase (biliverdin-producing, ferredoxin): 121987593, 122004409, 122026239, 122027454, 122028667, 122008160, 122031149, 121979463, 122031360, 122033555, 122034561, 121982802, 121970063, 122000063, 122016136, 122039657, 122040056, 121986619.

## Compounds on the reference map, across all species
L-Glutamate; Heme; Glycine; L-Threonine; Cobamide coenzyme; 5-Aminolevulinate; Bilirubin; Biliverdin; Cytochrome c; Cob(II)alamin; Siroheme; Cob(I)alamin; Porphobilinogen; Aquacob(III)alamin; Hydroxymethylbilane; Uroporphyrinogen III; Protoporphyrinogen IX; Hemoglobin; Chlorophyllide; Protoporphyrin; Precorrin 2; Uroporphyrin III; 4,5-Dioxopentanoate; Cyanocobalamin; Protochlorophyllide; L-Glutamyl-tRNA(Glu); Transferrin[Fe(II)]2; Dimethylbenzimidazole; Transferrin[Fe(III)]2; (R)-1-Aminopropan-2-ol; Coproporphyrinogen III; Aminoimidazole ribotide; Magnesium protoporphyrin; (S)-4-Amino-5-oxopentanoate; D-1-Aminopropan-2-ol O-phosphate; Magnesium protoporphyrin monomethyl ester; N1-(5-Phospho-alpha-D-ribosyl)-5,6-dimethylbenzimidazole; Chlorophyll a; Chlorophyll b; Uroporphyrinogen I; Uroporphyrin I; Coproporphyrinogen I; Coproporphyrin I; Coproporphyrin III; Precorrin 3A; Cobyrinate; Cobinamide; alpha-Ribazole; Coenzyme F430; Sirohydrochlorin; Apoferritin; Apotransferrin; Oxyhemoglobin; Myoglobin; Cytochrome a; Catalase; Peroxidase; (3Z)-Phycocyanobilin; Bilirubin beta-diglucuronide; L-Urobilinogen; I-Urobilinogen; D-Urobilinogen; L-Urobilin; Urobilin; D-Urobilin; Pheophytin a; Bacteriopheophytin; (3Z)-Phycoerythrobilin; (3Z)-Phytochromobilin; Precorrin 6Y; Precorrin 6X; Hydrogenobyrinate; Precorrin 3B; Precorrin 4; Precorrin 8X; Precorrin 5; Hydrogenobyrinate a,c diamide; Cob(II)yrinate a,c diamide; Cob(I)yrinate a,c diamide; Adenosyl cobyrinate a,c diamide; Adenosyl cobyrinate hexaamide; Adenosyl cobinamide; Adenosyl cobinamide phosphate; Adenosine-GDP-cobinamide; Bacteriochlorophyll a; Bacteriochlorophyll b; Cobalt-sirohydrochlorin; Cobalt-precorrin 4; Cobalt-precorrin 6; Cobalt-dihydro-precorrin 6; Cobalt-precorrin 8; 15,16-Dihydrobiliverdin; 13(1)-Hydroxy-magnesium-protoporphyrin IX 13-monomethyl ester; 13(1)-Oxo-magnesium-protoporphyrin IX 13-monomethyl ester; Divinylprotochlorophyllide; Divinyl chlorophyllide a; Divinylchlorophyll a; Zn-Bacteriochlorophyll a; L-Threonine O-3-phosphate; Fe2+; Fe3+; Heme A; Heme O; Cobalt-precorrin 5A; Cobalt-precorrin 5B; Cobalt-precorrin 7; 7(1)-Hydroxychlorophyllide a; Chlorophyllide b; Cobalt-factor III; Pheophorbide a; Red chlorophyll catabolite; Pyropheophorbide a; Primary fluorescent chlorophyll catabolite; 7(1)-Hydroxychlorophyll a; 3-Vinylbacteriochlorophyllide a; 3-Hydroxyethylbacteriochlorophyllide a; 3-Hydroxyethylchlorophyllide a; Bacteriochlorophyllide a; Bacteriochlorophyllide b; 8-Ethyl-12-methyl-3-vinylbacteriochlorophyllide d; Bacteriochlorophyllide d; Bacteriochlorophyllide c; Bacteriochlorophyll d; Bacteriochlorophyll c; Ferritin; 5-Oxo-delta-bilirubin; Geranylgeranyl bacteriochlorophyllide a; Fe-coproporphyrin III; 8,12-Diethyl-3-vinylbacteriochlorophyllide d; 12-Ethyl-8-propyl-3-vinylbacteriochlorophyllide d; 12-Ethyl-8-isobutyl-3-vinylbacteriochlorophyllide d; 8-Ethyl-12-methylbacteriochlorophyllide d; 8,12-Diethylbacteriochlorophyllide d; 12-Ethyl-8-propylbacteriochlorophyllide d; 12-Ethyl-8-isobutylbacteriochlorophyllide d; Geranylgeranyl bacteriochlorophyllide b; Nickel-sirohydrochlorin; Nickel-sirohydrochlorin a,c-diamide; 15,17(3)-Seco-F430-17(3)-acid; Bacteriochlorophyllide e; Biliverdin-IX-delta; Biliverdin-IX-beta; 5-Hydroxybenzimidazole; 12,18-Didecarboxysiroheme; Dihydro-heme d1; Heme d1; 5-Methoxybenzimidazole; 5-Methoxy-6-methylbenzimidazole

## Modules complete in this genome
- Heme biosynthesis, plants and bacteria, glutamate => heme (M00121)

## Related pathways
- Purine metabolism; Alanine, aspartate and glutamate metabolism; Glycine, serine and threonine metabolism; Riboflavin metabolism
